Kalax.0430s0022 targets
Kalanchoe marnieriana, PlantRegMap

Method: promoter scan with the factor's binding motif, no further support

Genes with the motif in their promoter (861):
Kalax.0001s0032, Kalax.0001s0082, Kalax.0001s0085, Kalax.0001s0134, Kalax.0001s0216, Kalax.0001s0229, Kalax.0002s0073, Kalax.0002s0113, Kalax.0002s0209, Kalax.0002s0220, Kalax.0003s0040, Kalax.0003s0041, Kalax.0003s0120, Kalax.0003s0136, Kalax.0003s0193, Kalax.0003s0253, Kalax.0003s0273, Kalax.0003s0295, Kalax.0004s0005, Kalax.0004s0033, Kalax.0004s0060, Kalax.0004s0073, Kalax.0004s0095, Kalax.0004s0117, Kalax.0004s0121,
Kalax.0004s0124, Kalax.0004s0185, Kalax.0004s0207, Kalax.0004s0222, Kalax.0005s0015, Kalax.0005s0072, Kalax.0005s0112, Kalax.0005s0216, Kalax.0005s0238, Kalax.0005s0246, Kalax.0005s0296, Kalax.0006s0009, Kalax.0006s0010, Kalax.0006s0132, Kalax.0006s0262, Kalax.0006s0274, Kalax.0007s0021, Kalax.0007s0105, Kalax.0007s0126, Kalax.0007s0146, Kalax.0007s0158, Kalax.0007s0223, Kalax.0008s0036, Kalax.0008s0096, Kalax.0008s0148,
Kalax.0009s0248, Kalax.0009s0250, Kalax.0010s0068, Kalax.0010s0175, Kalax.0011s0077, Kalax.0011s0151, Kalax.0012s0038, Kalax.0013s0062, Kalax.0013s0133, Kalax.0013s0207, Kalax.0014s0048, Kalax.0014s0090, Kalax.0014s0116, Kalax.0014s0195, Kalax.0015s0074, Kalax.0016s0212, Kalax.0016s0231, Kalax.0017s0069, Kalax.0017s0086, Kalax.0017s0089, Kalax.0017s0108, Kalax.0017s0129, Kalax.0017s0134, Kalax.0017s0168, Kalax.0017s0175,
Kalax.0017s0198, Kalax.0017s0199, Kalax.0018s0012, Kalax.0018s0069, Kalax.0018s0082, Kalax.0019s0005, Kalax.0019s0080, Kalax.0019s0088, Kalax.0019s0091, Kalax.0019s0164, Kalax.0020s0066, Kalax.0020s0081, Kalax.0020s0103, Kalax.0020s0106, Kalax.0020s0121, Kalax.0021s0048, Kalax.0021s0079, Kalax.0021s0103, Kalax.0021s0104, Kalax.0022s0024, Kalax.0022s0063, Kalax.0022s0072, Kalax.0022s0197, Kalax.0023s0089, Kalax.0023s0106,
Kalax.0023s0137, Kalax.0024s0011, Kalax.0024s0114, Kalax.0024s0176, Kalax.0024s0182, Kalax.0025s0016, Kalax.0025s0053, Kalax.0025s0083, Kalax.0025s0103, Kalax.0025s0107, Kalax.0026s0067, Kalax.0026s0154, Kalax.0027s0090, Kalax.0027s0150, Kalax.0028s0073, Kalax.0028s0093, Kalax.0028s0094, Kalax.0029s0087, Kalax.0029s0088, Kalax.0029s0155, Kalax.0030s0006, Kalax.0030s0022, Kalax.0030s0032, Kalax.0031s0006, Kalax.0031s0042,
Kalax.0032s0082, Kalax.0032s0084, Kalax.0032s0113, Kalax.0032s0156, Kalax.0033s0040, Kalax.0033s0071, Kalax.0034s0017, Kalax.0034s0153, Kalax.0035s0002, Kalax.0036s0035, Kalax.0036s0062, Kalax.0037s0045, Kalax.0037s0046, Kalax.0037s0052, Kalax.0037s0097, Kalax.0037s0116, Kalax.0037s0118, Kalax.0038s0048, Kalax.0038s0069, Kalax.0038s0111, Kalax.0038s0126, Kalax.0038s0127, Kalax.0038s0175, Kalax.0039s0009, Kalax.0039s0015,
Kalax.0039s0143, Kalax.0040s0004, Kalax.0040s0100, Kalax.0041s0031, Kalax.0041s0127, Kalax.0042s0117, Kalax.0042s0128, Kalax.0042s0148, Kalax.0042s0154, Kalax.0043s0076, Kalax.0043s0077, Kalax.0043s0087, Kalax.0044s0014, Kalax.0044s0017, Kalax.0044s0090, Kalax.0044s0093, Kalax.0045s0003, Kalax.0045s0010, Kalax.0045s0127, Kalax.0046s0007, Kalax.0047s0003, Kalax.0047s0017, Kalax.0047s0102, Kalax.0048s0059, Kalax.0049s0054,
Kalax.0049s0055, Kalax.0049s0101, Kalax.0049s0143, Kalax.0050s0024, Kalax.0050s0040, Kalax.0050s0050, Kalax.0050s0084, Kalax.0051s0080, Kalax.0052s0018, Kalax.0052s0037, Kalax.0053s0006, Kalax.0053s0042, Kalax.0053s0047, Kalax.0054s0022, Kalax.0055s0137, Kalax.0055s0138, Kalax.0056s0027, Kalax.0056s0031, Kalax.0056s0073, Kalax.0056s0117, Kalax.0056s0137, Kalax.0056s0148, Kalax.0057s0043, Kalax.0057s0147, Kalax.0057s0148,
Kalax.0059s0017, Kalax.0059s0077, Kalax.0060s0108, Kalax.0061s0067, Kalax.0061s0082, Kalax.0062s0048, Kalax.0062s0055, Kalax.0063s0099, Kalax.0064s0003, Kalax.0064s0021, Kalax.0064s0068, Kalax.0064s0087, Kalax.0064s0112, Kalax.0065s0018, Kalax.0066s0084, Kalax.0066s0097, Kalax.0067s0045, Kalax.0067s0067, Kalax.0067s0083, Kalax.0069s0057, Kalax.0070s0023, Kalax.0070s0024, Kalax.0070s0029, Kalax.0070s0067, Kalax.0071s0027,
Kalax.0071s0039, Kalax.0072s0032, Kalax.0072s0060, Kalax.0074s0063, Kalax.0076s0053, Kalax.0077s0025, Kalax.0077s0081, Kalax.0078s0017, Kalax.0078s0021, Kalax.0078s0073, Kalax.0080s0056, Kalax.0081s0032, Kalax.0081s0097, Kalax.0082s0014, Kalax.0082s0064, Kalax.0082s0091, Kalax.0083s0011, Kalax.0083s0050, Kalax.0084s0020, Kalax.0084s0080, Kalax.0084s0085, Kalax.0085s0104, Kalax.0086s0042, Kalax.0086s0082, Kalax.0087s0050,
Kalax.0087s0059, Kalax.0087s0082, Kalax.0087s0083, Kalax.0088s0075, Kalax.0088s0088, Kalax.0089s0034, Kalax.0089s0089, Kalax.0089s0099, Kalax.0090s0031, Kalax.0092s0063, Kalax.0092s0107, Kalax.0093s0069, Kalax.0094s0024, Kalax.0094s0052, Kalax.0095s0054, Kalax.0095s0071, Kalax.0095s0078, Kalax.0095s0088, Kalax.0096s0054, Kalax.0096s0059, Kalax.0097s0080, Kalax.0098s0065, Kalax.0099s0027, Kalax.0099s0043, Kalax.0100s0029,
Kalax.0100s0084, Kalax.0101s0028, Kalax.0102s0010, Kalax.0102s0041, Kalax.0103s0036, Kalax.0103s0079, Kalax.0103s0080, Kalax.0108s0020, Kalax.0109s0043, Kalax.0109s0074, Kalax.0110s0030, Kalax.0110s0039, Kalax.0110s0050, Kalax.0111s0010, Kalax.0111s0027, Kalax.0111s0069, Kalax.0112s0005, Kalax.0113s0033, Kalax.0115s0051, Kalax.0117s0064, Kalax.0117s0093, Kalax.0118s0015, Kalax.0118s0019, Kalax.0121s0024, Kalax.0122s0003,
Kalax.0124s0064, Kalax.0126s0028, Kalax.0126s0046, Kalax.0127s0018, Kalax.0129s0036, Kalax.0129s0063, Kalax.0133s0030, Kalax.0134s0007, Kalax.0135s0014, Kalax.0135s0058, Kalax.0136s0025, Kalax.0136s0030, Kalax.0136s0036, Kalax.0136s0095, Kalax.0136s0100, Kalax.0136s0120, Kalax.0136s0127, Kalax.0137s0025, Kalax.0137s0029, Kalax.0138s0018, Kalax.0138s0024, Kalax.0139s0009, Kalax.0140s0030, Kalax.0140s0040, Kalax.0140s0088,
Kalax.0141s0043, Kalax.0143s0062, Kalax.0146s0015, Kalax.0146s0042, Kalax.0146s0088, Kalax.0147s0031, Kalax.0147s0061, Kalax.0147s0068, Kalax.0148s0008, Kalax.0149s0028, Kalax.0150s0045, Kalax.0152s0025, Kalax.0152s0077, Kalax.0154s0011, Kalax.0155s0052, Kalax.0156s0058, Kalax.0158s0052, Kalax.0158s0061, Kalax.0159s0019, Kalax.0159s0020, Kalax.0159s0048, Kalax.0160s0020, Kalax.0161s0045, Kalax.0161s0058, Kalax.0162s0025,
Kalax.0162s0039, Kalax.0163s0053, Kalax.0164s0003, Kalax.0164s0019, Kalax.0164s0025, Kalax.0164s0088, Kalax.0165s0001, Kalax.0165s0002, Kalax.0165s0003, Kalax.0165s0036, Kalax.0166s0018, Kalax.0166s0019, Kalax.0166s0077, Kalax.0167s0046, Kalax.0167s0053, Kalax.0170s0009, Kalax.0170s0019, Kalax.0170s0056, Kalax.0171s0018, Kalax.0171s0027, Kalax.0171s0029, Kalax.0172s0001, Kalax.0172s0032, Kalax.0172s0044, Kalax.0173s0004,
Kalax.0173s0018, Kalax.0176s0046, Kalax.0176s0052, Kalax.0177s0028, Kalax.0178s0032, Kalax.0178s0043, Kalax.0179s0040, Kalax.0179s0051, Kalax.0179s0062, Kalax.0180s0007, Kalax.0180s0063, Kalax.0182s0029, Kalax.0184s0019, Kalax.0184s0025, Kalax.0185s0008, Kalax.0185s0049, Kalax.0186s0009, Kalax.0186s0041, Kalax.0187s0061, Kalax.0187s0068, Kalax.0188s0008, Kalax.0190s0031, Kalax.0193s0004, Kalax.0193s0043, Kalax.0194s0039,
Kalax.0196s0011, Kalax.0196s0043, Kalax.0196s0048, Kalax.0197s0013, Kalax.0200s0007, Kalax.0200s0030, Kalax.0201s0004, Kalax.0201s0064, Kalax.0202s0003, Kalax.0202s0010, Kalax.0204s0011, Kalax.0204s0037, Kalax.0204s0039, Kalax.0205s0010, Kalax.0205s0051, Kalax.0205s0072, Kalax.0209s0020, Kalax.0209s0040, Kalax.0210s0049, Kalax.0210s0069, Kalax.0212s0020, Kalax.0216s0006, Kalax.0216s0012, Kalax.0217s0002, Kalax.0217s0064,
Kalax.0218s0008, Kalax.0221s0014, Kalax.0221s0018, Kalax.0223s0020, Kalax.0224s0053, Kalax.0225s0014, Kalax.0225s0015, Kalax.0225s0062, Kalax.0228s0017, Kalax.0230s0016, Kalax.0230s0035, Kalax.0230s0045, Kalax.0231s0043, Kalax.0233s0056, Kalax.0234s0030, Kalax.0234s0039, Kalax.0235s0004, Kalax.0235s0009, Kalax.0236s0057, Kalax.0237s0022, Kalax.0239s0020, Kalax.0239s0053, Kalax.0240s0034, Kalax.0241s0044, Kalax.0241s0069,
Kalax.0243s0024, Kalax.0244s0032, Kalax.0245s0033, Kalax.0245s0034, Kalax.0247s0035, Kalax.0248s0002, Kalax.0248s0060, Kalax.0248s0061, Kalax.0249s0023, Kalax.0249s0043, Kalax.0249s0044, Kalax.0250s0019, Kalax.0250s0038, Kalax.0251s0024, Kalax.0253s0018, Kalax.0255s0004, Kalax.0255s0025, Kalax.0255s0028, Kalax.0256s0034, Kalax.0258s0054, Kalax.0259s0006, Kalax.0259s0021, Kalax.0261s0009, Kalax.0261s0027, Kalax.0264s0034,
Kalax.0265s0004, Kalax.0265s0043, Kalax.0266s0007, Kalax.0267s0060, Kalax.0268s0031, Kalax.0269s0046, Kalax.0271s0007, Kalax.0273s0012, Kalax.0273s0037, Kalax.0274s0010, Kalax.0274s0035, Kalax.0274s0037, Kalax.0278s0013, Kalax.0278s0046, Kalax.0279s0007, Kalax.0280s0019, Kalax.0281s0004, Kalax.0281s0039, Kalax.0281s0040, Kalax.0284s0010, Kalax.0285s0021, Kalax.0285s0058, Kalax.0286s0005, Kalax.0287s0039, Kalax.0288s0024,
Kalax.0289s0025, Kalax.0291s0003, Kalax.0296s0012, Kalax.0297s0026, Kalax.0297s0044, Kalax.0298s0011, Kalax.0298s0014, Kalax.0299s0026, Kalax.0299s0027, Kalax.0300s0017, Kalax.0301s0031, Kalax.0302s0037, Kalax.0303s0012, Kalax.0303s0034, Kalax.0305s0043, Kalax.0306s0002, Kalax.0307s0012, Kalax.0309s0015, Kalax.0310s0021, Kalax.0314s0003, Kalax.0314s0023, Kalax.0315s0009, Kalax.0316s0005, Kalax.0316s0027, Kalax.0317s0038,
Kalax.0321s0009, Kalax.0321s0018, Kalax.0321s0036, Kalax.0328s0009, Kalax.0328s0029, Kalax.0328s0035, Kalax.0329s0014, Kalax.0329s0029, Kalax.0329s0041, Kalax.0330s0024, Kalax.0333s0059, Kalax.0334s0005, Kalax.0334s0021, Kalax.0336s0007, Kalax.0336s0009, Kalax.0337s0018, Kalax.0337s0026, Kalax.0340s0006, Kalax.0340s0032, Kalax.0341s0029, Kalax.0341s0042, Kalax.0342s0014, Kalax.0342s0020, Kalax.0342s0030, Kalax.0343s0001,
Kalax.0343s0024, Kalax.0345s0007, Kalax.0346s0020, Kalax.0347s0049, Kalax.0348s0009, Kalax.0351s0018, Kalax.0352s0014, Kalax.0355s0004, Kalax.0355s0020, Kalax.0360s0005, Kalax.0360s0051, Kalax.0360s0054, Kalax.0361s0025, Kalax.0362s0012, Kalax.0367s0009, Kalax.0367s0014, Kalax.0369s0020, Kalax.0371s0040, Kalax.0371s0052, Kalax.0374s0010, Kalax.0374s0023, Kalax.0375s0051, Kalax.0377s0028, Kalax.0380s0014, Kalax.0383s0020,
Kalax.0385s0021, Kalax.0385s0026, Kalax.0386s0003, Kalax.0386s0018, Kalax.0387s0045, Kalax.0389s0008, Kalax.0392s0001, Kalax.0392s0008, Kalax.0393s0026, Kalax.0394s0005, Kalax.0397s0002, Kalax.0399s0010, Kalax.0400s0007, Kalax.0401s0003, Kalax.0402s0003, Kalax.0406s0013, Kalax.0406s0016, Kalax.0407s0032, Kalax.0407s0048, Kalax.0408s0013, Kalax.0412s0024, Kalax.0414s0037, Kalax.0418s0017, Kalax.0421s0013, Kalax.0422s0003,
Kalax.0422s0025, Kalax.0424s0007, Kalax.0425s0002, Kalax.0426s0004, Kalax.0427s0004, Kalax.0427s0024, Kalax.0430s0034, Kalax.0431s0016, Kalax.0431s0023, Kalax.0435s0003, Kalax.0435s0024, Kalax.0435s0033, Kalax.0435s0042, Kalax.0436s0011, Kalax.0438s0008, Kalax.0441s0011, Kalax.0443s0021, Kalax.0444s0024, Kalax.0447s0001, Kalax.0448s0009, Kalax.0449s0026, Kalax.0451s0018, Kalax.0451s0052, Kalax.0456s0012, Kalax.0456s0021,
Kalax.0457s0008, Kalax.0459s0021, Kalax.0461s0028, Kalax.0467s0016, Kalax.0468s0018, Kalax.0469s0023, Kalax.0471s0011, Kalax.0473s0007, Kalax.0474s0011, Kalax.0475s0012, Kalax.0482s0008, Kalax.0489s0021, Kalax.0493s0011, Kalax.0495s0018, Kalax.0496s0008, Kalax.0507s0008, Kalax.0509s0002, Kalax.0510s0024, Kalax.0516s0022, Kalax.0522s0024, Kalax.0526s0027, Kalax.0528s0011, Kalax.0529s0005, Kalax.0530s0007, Kalax.0531s0006,
Kalax.0536s0032, Kalax.0538s0021, Kalax.0539s0012, Kalax.0539s0031, Kalax.0541s0029, Kalax.0543s0005, Kalax.0544s0045, Kalax.0549s0004, Kalax.0549s0035, Kalax.0550s0014, Kalax.0551s0004, Kalax.0551s0013, Kalax.0554s0006, Kalax.0554s0026, Kalax.0555s0007, Kalax.0555s0011, Kalax.0555s0016, Kalax.0556s0021, Kalax.0556s0022, Kalax.0562s0010, Kalax.0564s0018, Kalax.0565s0031, Kalax.0568s0003, Kalax.0569s0010, Kalax.0569s0016,
Kalax.0574s0031, Kalax.0580s0005, Kalax.0584s0027, Kalax.0586s0024, Kalax.0591s0021, Kalax.0596s0030, Kalax.0599s0010, Kalax.0600s0001, Kalax.0600s0011, Kalax.0601s0015, Kalax.0602s0003, Kalax.0602s0019, Kalax.0605s0010, Kalax.0606s0007, Kalax.0606s0019, Kalax.0606s0020, Kalax.0610s0019, Kalax.0615s0008, Kalax.0622s0034, Kalax.0623s0021, Kalax.0629s0014, Kalax.0631s0022, Kalax.0636s0006, Kalax.0637s0001, Kalax.0638s0014,
Kalax.0639s0011, Kalax.0641s0013, Kalax.0643s0019, Kalax.0643s0027, Kalax.0647s0021, Kalax.0647s0024, Kalax.0649s0005, Kalax.0654s0006, Kalax.0660s0010, Kalax.0661s0012, Kalax.0663s0003, Kalax.0667s0006, Kalax.0667s0015, Kalax.0667s0025, Kalax.0674s0022, Kalax.0675s0016, Kalax.0679s0001, Kalax.0688s0017, Kalax.0692s0005, Kalax.0696s0019, Kalax.0707s0004, Kalax.0710s0022, Kalax.0714s0015, Kalax.0723s0008, Kalax.0724s0020,
Kalax.0727s0008, Kalax.0729s0001, Kalax.0730s0002, Kalax.0733s0013, Kalax.0734s0009, Kalax.0737s0011, Kalax.0738s0002, Kalax.0740s0011, Kalax.0746s0020, Kalax.0750s0015, Kalax.0757s0008, Kalax.0765s0009, Kalax.0766s0002, Kalax.0781s0001, Kalax.0785s0009, Kalax.0785s0013, Kalax.0786s0003, Kalax.0787s0011, Kalax.0789s0014, Kalax.0794s0009, Kalax.0801s0007, Kalax.0801s0019, Kalax.0815s0008, Kalax.0818s0006, Kalax.0821s0003,
Kalax.0828s0015, Kalax.0829s0007, Kalax.0831s0002, Kalax.0835s0008, Kalax.0835s0016, Kalax.0839s0012, Kalax.0847s0013, Kalax.0858s0014, Kalax.0863s0008, Kalax.0869s0003, Kalax.0869s0015, Kalax.0872s0012, Kalax.0873s0013, Kalax.0878s0014, Kalax.0882s0012, Kalax.0904s0007, Kalax.0905s0002, Kalax.0905s0012, Kalax.0907s0001, Kalax.0914s0001, Kalax.0928s0005, Kalax.0928s0014, Kalax.0933s0010, Kalax.0940s0002, Kalax.0959s0012,
Kalax.0961s0004, Kalax.0967s0001, Kalax.0983s0006, Kalax.0991s0001, Kalax.0993s0009, Kalax.0994s0005, Kalax.0995s0007, Kalax.0995s0011, Kalax.0999s0005, Kalax.1002s0011, Kalax.1002s0014, Kalax.1006s0010, Kalax.1008s0008, Kalax.1008s0014, Kalax.1013s0005, Kalax.1024s0004, Kalax.1025s0011, Kalax.1029s0007, Kalax.1030s0010, Kalax.1035s0001, Kalax.1046s0002, Kalax.1048s0007, Kalax.1062s0001, Kalax.1062s0008, Kalax.1063s0013,
Kalax.1086s0001, Kalax.1094s0007, Kalax.1105s0009, Kalax.1118s0014, Kalax.1121s0004, Kalax.1124s0004, Kalax.1135s0005, Kalax.1141s0001, Kalax.1147s0013, Kalax.1148s0008, Kalax.1151s0003, Kalax.1162s0014, Kalax.1166s0001, Kalax.1170s0002, Kalax.1171s0001, Kalax.1176s0001, Kalax.1180s0004, Kalax.1180s0006, Kalax.1181s0005, Kalax.1185s0005, Kalax.1196s0006, Kalax.1204s0006, Kalax.1206s0002, Kalax.1206s0003, Kalax.1231s0006,
Kalax.1253s0002, Kalax.1255s0002, Kalax.1262s0004, Kalax.1265s0003, Kalax.1272s0004, Kalax.1275s0002, Kalax.1276s0003, Kalax.1281s0001, Kalax.1289s0002, Kalax.1291s0001, Kalax.1295s0004, Kalax.1302s0007, Kalax.1308s0007, Kalax.1312s0002, Kalax.1315s0005, Kalax.1344s0003, Kalax.1345s0003, Kalax.1357s0001, Kalax.1361s0001, Kalax.1376s0006, Kalax.1389s0006, Kalax.1416s0003, Kalax.1419s0004, Kalax.1434s0008, Kalax.1503s0001,
Kalax.1518s0005, Kalax.1519s0003, Kalax.1524s0001, Kalax.1568s0001, Kalax.1654s0002, Kalax.1658s0003, Kalax.1670s0007, Kalax.1719s0002, Kalax.2020s0001, Kalax.2897s0001, Kalax.2936s0001
